Organism: Brevibacterium aurantiacum SMQ-1335, genome GCF_001729525.1 (Actinomycetota); 5 of 5 orthologous groups of one pathway present.

- GcvP1, Glycine cleavage system protein P (pyridoxal-binding), N-terminal domain (COG0403; EC 1.4.4.2): BLSMQ_RS02135 (WP_083248630.1, 983 aa)
  N(6)-[(R)-lipoyl]-L-lysyl-[glycine-cleavage complex H protein] + glycine + H(+) = N(6)-[(R)-S(8)-aminomethyldihydrolipoyl]-L-lysyl-[glycine-cleavage complex H protein] + CO2
- GcvP2, Glycine cleavage system protein P (pyridoxal-binding), C-terminal domain (COG1003; EC 1.4.4.2): BLSMQ_RS02135 (WP_083248630.1, 983 aa)
  N(6)-[(R)-lipoyl]-L-lysyl-[glycine-cleavage complex H protein] + glycine + H(+) = N(6)-[(R)-S(8)-aminomethyldihydrolipoyl]-L-lysyl-[glycine-cleavage complex H protein] + CO2
- GcvT, Glycine cleavage system protein T (aminomethyltransferase) (COG0404; EC 2.1.2.10): BLSMQ_RS00615 (WP_069599174.1, 981 aa), BLSMQ_RS00970 (WP_009882086.1, 849 aa), BLSMQ_RS01965 (WP_069599339.1, 837 aa), BLSMQ_RS01985 (WP_236850614.1, 434 aa), BLSMQ_RS02140 (WP_069599356.1, 427 aa), BLSMQ_RS06935 (WP_009884784.1, 467 aa)
  N(6)-[(R)-S(8)-aminomethyldihydrolipoyl]-L-lysyl-[protein] + (6S)-5,6,7,8-tetrahydrofolate = N(6)-[(R)-dihydrolipoyl]-L-lysyl-[protein] + (6R)-5,10-methylene-5,6,7,8-tetrahydrofolate + NH4(+)
- GcvH, Glycine cleavage system protein H (lipoate-binding) (COG0509): BLSMQ_RS02145 (WP_009883420.1, 132 aa), BLSMQ_RS11915 (WP_009883116.1, 134 aa)
- Lpd, Dihydrolipoyl dehydrogenase (COG1249; EC 1.8.1.4): BLSMQ_RS01225 (WP_069599246.1, 465 aa), BLSMQ_RS07090 (WP_009884924.1, 484 aa), BLSMQ_RS07635 (WP_009884678.1, 472 aa), BLSMQ_RS09775 (WP_069600124.1, 489 aa), BLSMQ_RS09885 (WP_069600141.1, 462 aa)
  N(6)-[(R)-dihydrolipoyl]-L-lysyl-[protein] + NAD(+) = N(6)-[(R)-lipoyl]-L-lysyl-[protein] + NADH + H(+)

Pathway or system: Glycine cleavage.
